Pantothenate/CoA biosynthesis in Caldicellulosiruptor saccharolyticus DSM 8903

Genome GCF_000016545.1 (Clostridia); 6 of 13 orthologous groups present.

- PanB, Ketopantoate hydroxymethyltransferase (COG0413; EC 2.1.2.11): CSAC_RS13745 (WP_011918196.1, 264 aa)
- PanD, Aspartate 1-decarboxylase (COG0853; EC 4.1.1.11): CSAC_RS13735 (WP_011918194.1, 128 aa)
- PanC, Pantothenate synthetase (pantoate--beta-alanine ligase, AMP-forming) (COG0414; EC 6.3.2.1): CSAC_RS13740 (WP_011918195.1, 281 aa)
- CoaBC, Phosphopantothenoylcysteine synthetase (COG0452; EC 4.1.1.36;EC 6.3.2.5): CSAC_RS10520 (WP_011917604.1, 400 aa)
- CoaD, Phosphopantetheine adenylyltransferase (COG0669; EC 2.7.7.3): CSAC_RS09060 (WP_011917311.1, 168 aa)
- CoaE, Dephospho-CoA kinase (COG0237; EC 2.7.1.24): CSAC_RS10035 (WP_011917507.1, 199 aa)
Not found in this genome: PanE (COG1893), GadA (COG0076), aPPS (COG1701), CoaA (COG1072), PanK (COG5146), PoK (COG1829), CAB4 (COG1019)
